Organism: Amnibacterium kyonggiense. Proteins placed by automatic annotation (unreviewed entries).

Sub-pathway: sn-glycerol 3-phosphate from glycerol
Step 1 of 1: glycerol kinase (EC 2.7.1.30). Genes: glpK (CLV52_1990, A0A4R7FKX9)
  glycerol + ATP = sn-glycerol 3-phosphate + ADP + H(+) [RHEA:21644]

Pathway: glycerol degradation via glycerol kinase pathway (polyol metabolism) in Amnibacterium kyonggiense.
